Organism: Allium sativum
Source: MapMan bin assignment (PLAZA 5.0)

Genes assigned to this bin (4):
Asa3G04506, Asa6G06994, Asa7G00626, Asa8G01444

MapMan bin: Protein translocation > chloroplast > inner envelope TIC translocation system > redox regulon complex > component Tic62
Identifier: 23.1.3.5.3
Parent bin: Protein translocation > chloroplast > inner envelope TIC translocation system > redox regulon complex
